Ubiquinone biosynthesis in Frischella perrara PEB0191

Genome GCF_000807275.1 (Gammaproteobacteria); 6 of 9 orthologous groups present.

- UbiA, 4-hydroxybenzoate polyprenyltransferase (COG0382; EC 2.5.1.39): FPB0191_RS00920 (WP_039103357.1, 281 aa)
  an all-trans-polyprenyl diphosphate + 4-hydroxybenzoate = a 4-hydroxy-3-(all-trans-polyprenyl)benzoate + diphosphate
- UbiD, 3-polyprenyl-4-hydroxybenzoate decarboxylase catalytic subunit (COG0043; EC 4.1.1.98): FPB0191_RS10060 (WP_039105795.1, 487 aa)
  a 4-hydroxy-3-(all-trans-polyprenyl)benzoate + H(+) = a 2-(all-trans-polyprenyl)phenol + CO2
- UbiX, 3-polyprenyl-4-hydroxybenzoate decarboxylase partner subunit (COG0163; EC 2.5.1.129): FPB0191_RS04790 (WP_238574482.1, 192 aa)
  dimethylallyl phosphate + FMNH2 = prenylated FMNH2 + phosphate
- UbiH, 2-polyprenyl-6-methoxyphenol hydroxylase (COG0654; EC 1.14.13.240): FPB0191_RS10215 (WP_039105859.1, 392 aa)
  a 2-(all-trans-polyprenyl)phenol + NADPH + O2 + H(+) = a 3-(all-trans-polyprenyl)benzene-1,2-diol + NADP(+) + H2O
- AarF, Probable protein kinase of UbiI (COG0661): FPB0191_RS07660 (WP_082018279.1, 514 aa)
- UbiG, 2-polyprenyl-6-hydroxyphenol methylase (COG2227; EC 2.1.1.222): FPB0191_RS07875 (WP_039105172.1, 234 aa)
  a 3-(all-trans-polyprenyl)benzene-1,2-diol + S-adenosyl-L-methionine = a 2-methoxy-6-(all-trans-polyprenyl)phenol + S-adenosyl-L-homocysteine + H(+)
Not found in this genome: UbiC (COG3161), COQ7 (COG2941), COQ4 (COG5031)
